A KEGG organism pathway
Organism: Demequina sp. TMPB413 (Prokaryotes > Bacteria > Actinomycetota > Demequina)
Projected from a reference pathway through KEGG orthologs, so not all of it need apply to this organism.

Reaction sequence 1:
Step 1: alpha-D-Glucose => alpha-D-Glucose 6-phosphate. ATP + alpha-D-Glucose <=> ADP + alpha-D-Glucose 6-phosphate (R01786, EC 2.7.1.2). Catalysed by glucokinase: LGT36_000765, LGT36_004315. Alternatively: Polyphosphate + alpha-D-Glucose <=> Polyphosphate + alpha-D-Glucose 6-phosphate (R02189, EC 2.7.1.63). Catalysed by polyphosphate glucokinase: LGT36_004010.
Step 2: alpha-D-Glucose 6-phosphate <=> D-Fructose 6-phosphate (R13199, EC 5.3.1.9). Catalysed by glucose-6-phosphate isomerase: pgi (LGT36_002040), LGT36_005255.
Step 3: D-Fructose 6-phosphate => D-Fructose 1,6-bisphosphate. ATP + D-Fructose 6-phosphate <=> ADP + D-Fructose 1,6-bisphosphate (R00756, EC 2.7.1.11). Catalysed by ATP-dependent phosphofructokinase / diphosphate-dependent phosphofructokinase: LGT36_005350.
Step 4: D-Fructose 1,6-bisphosphate <=> Glycerone phosphate + D-Glyceraldehyde 3-phosphate (R01068, EC 4.1.2.13). Catalysed by fructose-bisphosphate aldolase, class I: LGT36_012930; fructose-bisphosphate aldolase, class II: fbaA (LGT36_010515).
Step 5: Glycerone phosphate <=> D-Glyceraldehyde 3-phosphate. D-Glyceraldehyde 3-phosphate <=> Glycerone phosphate (R01015, EC 5.3.1.1). Catalysed by triosephosphate isomerase (TIM): tpiA (LGT36_005290).
Step 6: D-Glyceraldehyde 3-phosphate <=> 3-Phospho-D-glyceroyl phosphate. D-Glyceraldehyde 3-phosphate + Orthophosphate + NAD+ <=> 3-Phospho-D-glyceroyl phosphate + NADH + H+ (R01061, EC 1.2.1.12, 1.2.1.59). Catalysed by glyceraldehyde 3-phosphate dehydrogenase (phosphorylating): gap (LGT36_005300); glyceraldehyde-3-phosphate dehydrogenase (NAD(P)+) (phosphorylating): LGT36_011325. Alternatively: D-Glyceraldehyde 3-phosphate + Orthophosphate + NADP+ <=> 3-Phospho-D-glyceroyl phosphate + NADPH + H+ (R01063, EC 1.2.1.59). Catalysed by glyceraldehyde-3-phosphate dehydrogenase (NAD(P)+) (phosphorylating): LGT36_011325.
Step 7: 3-Phospho-D-glyceroyl phosphate <=> 3-Phospho-D-glycerate. ATP + 3-Phospho-D-glycerate <=> ADP + 3-Phospho-D-glyceroyl phosphate (R01512, EC 2.7.2.3). Catalysed by phosphoglycerate kinase: LGT36_005295.
Step 8: 3-Phospho-D-glycerate <=> 2-Phospho-D-glycerate. 2-Phospho-D-glycerate <=> 3-Phospho-D-glycerate (R01518, EC 5.4.2.11). Catalysed by 2,3-bisphosphoglycerate-dependent phosphoglycerate mutase: LGT36_009360.
Step 9: 2-Phospho-D-glycerate <=> Phosphoenolpyruvate. 2-Phospho-D-glycerate <=> Phosphoenolpyruvate + H2O (R00658, EC 4.2.1.11). Catalysed by enolase 1/2/3: eno (LGT36_008770).
Step 10: Phosphoenolpyruvate => Pyruvate. ATP + Pyruvate <=> ADP + Phosphoenolpyruvate (R00200, EC 2.7.1.40). Catalysed by pyruvate kinase: pyk (LGT36_005440).

Reaction sequence 2:
Step 1: Pyruvate + Thiamin diphosphate => 2-(alpha-Hydroxyethyl)thiamine diphosphate. Pyruvate + Thiamin diphosphate <=> 2-(alpha-Hydroxyethyl)thiamine diphosphate + CO2 (R00014, EC 1.2.4.1). Catalysed by pyruvate dehydrogenase E1 component: aceE (LGT36_003875).
Step 2: 2-(alpha-Hydroxyethyl)thiamine diphosphate + Enzyme N6-(lipoyl)lysine <=> [Dihydrolipoyllysine-residue acetyltransferase] S-acetyldihydrolipoyllysine + Thiamin diphosphate (R03270, EC 1.2.4.1). Catalysed by pyruvate dehydrogenase E1 component: aceE.
Step 3: [Dihydrolipoyllysine-residue acetyltransferase] S-acetyldihydrolipoyllysine <=> Acetyl-CoA + Enzyme N6-(dihydrolipoyl)lysine. Acetyl-CoA + Enzyme N6-(dihydrolipoyl)lysine <=> CoA + [Dihydrolipoyllysine-residue acetyltransferase] S-acetyldihydrolipoyllysine (R02569, EC 2.3.1.12). Catalysed by pyruvate dehydrogenase E2 component (dihydrolipoyllysine-residue acetyltransferase): sucB (LGT36_004150).
* Alternative to steps 1-3: Pyruvate => Acetyl-CoA. Pyruvate + CoA + NAD+ <=> Acetyl-CoA + CO2 + NADH + H+ (R00209, EC 1.2.1.104). Catalysed by pyruvate dehydrogenase E1 component: aceE; dihydrolipoyl dehydrogenase: lpdA (LGT36_004155); pyruvate dehydrogenase E2 component (dihydrolipoyllysine-residue acetyltransferase): sucB. Alternatively: 2 Reduced ferredoxin + Acetyl-CoA + CO2 + 2 H+ <=> 2 Oxidized ferredoxin + Pyruvate + CoA (R01196, EC 1.2.7.1). Catalysed by pyruvate-ferredoxin/flavodoxin oxidoreductase: LGT36_007875. Alternatively: Pyruvate + CoA + Oxidized flavodoxin <=> Acetyl-CoA + CO2 + Reduced flavodoxin (R10866, EC 1.2.8.1). Catalysed by pyruvate-ferredoxin/flavodoxin oxidoreductase: LGT36_007875.
Step 4: Enzyme N6-(dihydrolipoyl)lysine <=> Enzyme N6-(lipoyl)lysine. Enzyme N6-(dihydrolipoyl)lysine + NAD+ <=> Enzyme N6-(lipoyl)lysine + NADH + H+ (R07618, EC 1.8.1.4). Catalysed by dihydrolipoyl dehydrogenase: lpdA.

Further reactions:
* alpha-D-Glucose <=> beta-D-Glucose (R01602, EC 5.1.3.3). Catalysed by aldose 1-epimerase: LGT36_002845, LGT36_012300.
* beta-D-Glucose => beta-D-Glucose 6-phosphate. ATP + beta-D-Glucose <=> ADP + beta-D-Glucose 6-phosphate (R01600, EC 2.7.1.2). Catalysed by glucokinase: LGT36_000765, LGT36_004315.
* beta-D-Glucose => beta-D-Glucose 6-phosphate. Polyphosphate + beta-D-Glucose <=> Polyphosphate + beta-D-Glucose 6-phosphate (R02187, EC 2.7.1.63). Catalysed by polyphosphate glucokinase: LGT36_004010.
* alpha-D-Glucose 6-phosphate <=> beta-D-Glucose 6-phosphate (R02739, EC 5.3.1.9). Catalysed by glucose-6-phosphate isomerase: pgi, LGT36_005255.
* alpha-D-Glucose 6-phosphate <=> beta-D-Fructose 6-phosphate (R02740, EC 5.3.1.9). Catalysed by glucose-6-phosphate isomerase: pgi, LGT36_005255.
* D-Fructose 6-phosphate <=> D-Fructose 1,6-bisphosphate. Diphosphate + D-Fructose 6-phosphate <=> Orthophosphate + D-Fructose 1,6-bisphosphate (R00764, EC 2.7.1.90). Catalysed by diphosphate-dependent phosphofructokinase: LGT36_004325; ATP-dependent phosphofructokinase / diphosphate-dependent phosphofructokinase: LGT36_005350.
* Pyruvate <=> Phosphoenolpyruvate. ATP + Pyruvate + Orthophosphate <=> AMP + Phosphoenolpyruvate + Diphosphate (R00206, EC 2.7.9.1). Catalysed by pyruvate, orthophosphate dikinase: ppdK (LGT36_005165).
* Acetate => Acetyl-CoA. ATP + Acetate + CoA <=> AMP + Diphosphate + Acetyl-CoA (R00235, EC 6.2.1.1). Catalysed by acetyl-CoA synthetase: acs (LGT36_009800).
* (S)-Lactate <=> Pyruvate. (S)-Lactate + NAD+ <=> Pyruvate + NADH + H+ (R00703, EC 1.1.1.27). Catalysed by L-lactate dehydrogenase: LGT36_000660.
* Ethanol <=> Acetaldehyde. Ethanol + NAD+ <=> Acetaldehyde + NADH + H+ (R00754, EC 1.1.1.1). Catalysed by acetaldehyde dehydrogenase / alcohol dehydrogenase: adhE (LGT36_007945).
* D-Glucose 1-phosphate <=> alpha-D-Glucose 6-phosphate (R00959, EC 5.4.2.2). Catalysed by phosphoglucomutase: pgm (LGT36_010925).

Compounds on the reference map, across all species:
Pyruvate; Acetyl-CoA; D-Glucose; Acetate; Oxaloacetate; Thiamin diphosphate; Phosphoenolpyruvate; Acetaldehyde; D-Fructose 6-phosphate; D-Glucose 1-phosphate; Glycerone phosphate; D-Glyceraldehyde 3-phosphate; (S)-Lactate; 3-Phospho-D-glycerate; beta-D-Glucose; 3-Phospho-D-glyceroyl phosphate; alpha-D-Glucose; D-Fructose 1,6-bisphosphate; Ethanol; 2-Phospho-D-glycerate; alpha-D-Glucose 6-phosphate; 2,3-Bisphospho-D-glycerate; beta-D-Glucose 6-phosphate; Salicin; 2-(alpha-Hydroxyethyl)thiamine diphosphate; Arbutin; Arbutin 6-phosphate; Salicin 6-phosphate; Enzyme N6-(lipoyl)lysine; Enzyme N6-(dihydrolipoyl)lysine; [Dihydrolipoyllysine-residue acetyltransferase] S-acetyldihydrolipoyllysine

This pathway is Glycolysis / Gluconeogenesis - Demequina sp. TMPB413.
KEGG pathway dem00010
Class: Metabolism > Carbohydrate metabolism

Glycolysis is the process of converting glucose into pyruvate and generating small amounts of ATP (energy) and NADH (reducing power). It is a central pathway that produces important precursor metabolites: six-carbon compounds of glucose-6P and fructose-6P and three-carbon compounds of glycerone-P, glyceraldehyde-3P, glycerate-3P, phosphoenolpyruvate, and pyruvate. Acetyl-CoA, another important precursor metabolite, is produced by oxidative decarboxylation of pyruvate. When the enzyme genes of this pathway are examined in completely sequenced genomes, the reaction steps of three-carbon compounds from glycerone-P to pyruvate form a conserved core module, which is found in almost all organisms and which sometimes contains operon structures in bacterial genomes. Gluconeogenesis is a synthesis pathway of glucose from noncarbohydrate precursors. It is essentially a reversal of glycolysis with minor variations of alternative paths.

Modules complete in this genome:
* Glycolysis, core module involving three-carbon compounds (M00002)
* Glycolysis (Embden-Meyerhof pathway), glucose => pyruvate (M00001)
* Pyruvate oxidation, pyruvate => acetyl-CoA (M00307)

Related pathways:
* Citrate cycle (TCA cycle); Pentose phosphate pathway; Starch and sucrose metabolism; Pyruvate metabolism; Propanoate metabolism; Carbon fixation by Calvin cycle
